Organism: Clavispora lusitaniae ATCC 42720. Proteins placed by automatic annotation (unreviewed entries).

Other members. Genes: CLUG_02107 (C4Y1M5)

Pathway: FMN biosynthesis (cofactor biosynthesis) in Clavispora lusitaniae ATCC 42720.
